Pathway: Ubiquinone and other terpenoid-quinone biosynthesis - Pseudomonas tructae
KEGG pathway ptk00130
Organism: Pseudomonas tructae (Prokaryotes > Bacteria > other Gammaproteobacteria > Pseudomonas)
The steps and any description are KEGG's general ones. This genome's genes are matched to them by orthology.
Class: Metabolism > Metabolism of cofactors and vitamins

Ubiquinone biosynthesis, prokaryotes, chorismate (+ polyprenyl-PP) => ubiquinol (module M00117, complete in this genome)
1. Chorismate <=> 4-Hydroxybenzoate. 4-Hydroxybenzoate + Pyruvate <=> Chorismate (R01302, EC 4.1.3.40). Catalysed by chorismate lyase: EXN22_01065.
2. 4-Hydroxybenzoate + all-trans-Polyprenyl diphosphate => 4-Hydroxy-3-polyprenylbenzoate. all-trans-Polyprenyl diphosphate + 4-Hydroxybenzoate <=> 4-Hydroxy-3-polyprenylbenzoate + Diphosphate (R05000, EC 2.5.1.39). Catalysed by 4-hydroxybenzoate polyprenyltransferase: EXN22_01070.
3. 4-Hydroxy-3-polyprenylbenzoate => 2-Polyprenylphenol. 2-Polyprenylphenol + CO2 <=> 4-Hydroxy-3-polyprenylbenzoate (R04985, EC 4.1.1.98). Catalysed by 4-hydroxy-3-polyprenylbenzoate decarboxylase: EXN22_00480; flavin prenyltransferase: EXN22_24360.
4. 2-Polyprenylphenol => 2-Polyprenyl-6-hydroxyphenol. 2-Polyprenylphenol + NADPH + H+ + Oxygen <=> 2-Polyprenyl-6-hydroxyphenol + NADP+ + H2O (R08768, EC 1.14.13.240). Catalysed by 2-polyprenylphenol 6-hydroxylase: EXN22_00390.
5. 2-Polyprenyl-6-hydroxyphenol => 2-Polyprenyl-6-methoxyphenol. 2-Polyprenyl-6-hydroxyphenol + S-Adenosyl-L-methionine <=> 2-Polyprenyl-6-methoxyphenol + S-Adenosyl-L-homocysteine (R08769, EC 2.1.1.222). Catalysed by 2-polyprenyl-6-hydroxyphenyl methylase / 3-demethylubiquinone-9 3-methyltransferase: ubiG (EXN22_20460).
6. 2-Polyprenyl-6-methoxyphenol => 2-Methoxy-6-all-trans-polyprenyl-1,4-benzoquinol. 2-Polyprenyl-6-methoxyphenol + Oxygen <=> 2-Methoxy-6-all-trans-polyprenyl-1,4-benzoquinol + H2O (R12658, EC 1.14.13.-). Catalysed by 2-octaprenyl-6-methoxyphenol hydroxylase: EXN22_00400.
7. 2-Methoxy-6-all-trans-polyprenyl-1,4-benzoquinol => 5-Methoxy-2-methyl-3-(all-trans-polyprenyl)benzene-1,4-diol. S-Adenosyl-L-methionine + 2-Methoxy-6-all-trans-polyprenyl-1,4-benzoquinol <=> S-Adenosyl-L-homocysteine + 5-Methoxy-2-methyl-3-(all-trans-polyprenyl)benzene-1,4-diol (R09737, EC 2.1.1.201). Catalysed by demethylmenaquinone methyltransferase / 2-methoxy-6-polyprenyl-1,4-benzoquinol methylase: ubiE (EXN22_03425).
8. 5-Methoxy-2-methyl-3-(all-trans-polyprenyl)benzene-1,4-diol => 3-Demethylubiquinol. 5-Methoxy-2-methyl-3-(all-trans-polyprenyl)benzene-1,4-diol + Reduced acceptor + Oxygen <=> 3-Demethylubiquinol + Acceptor + H2O (R12067, EC 1.14.99.60). Catalysed by 3-demethoxyubiquinol 3-hydroxylase: coq7 (EXN22_25045).
9. 3-Demethylubiquinol => Ubiquinol. S-Adenosyl-L-methionine + 3-Demethylubiquinol <=> S-Adenosyl-L-homocysteine + Ubiquinol (R12657, EC 2.1.1.64). Catalysed by 2-polyprenyl-6-hydroxyphenyl methylase / 3-demethylubiquinone-9 3-methyltransferase: ubiG.

Further reactions
* 1,4-Dihydroxy-2-naphthoyl-CoA => 1,4-Dihydroxy-2-naphthoate. 1,4-Dihydroxy-2-naphthoyl-CoA + H2O <=> 1,4-Dihydroxy-2-naphthoate + CoA (R07262, EC 3.1.2.28). Catalysed by 1,4-dihydroxy-2-naphthoyl-CoA hydrolase: EXN22_10100.
* Demethylmenaquinol => Menaquinol. Demethylmenaquinol + S-Adenosyl-L-methionine <=> Menaquinol + S-Adenosyl-L-homocysteine (R09736, EC 2.1.1.163). Catalysed by demethylmenaquinone methyltransferase / 2-methoxy-6-polyprenyl-1,4-benzoquinol methylase: ubiE.
* Phylloquinone => Phylloquinol. Phylloquinone + NADH + H+ <=> Phylloquinol + NAD+ (R03816, EC 1.6.5.2). Catalysed by NAD(P)H dehydrogenase (quinone): EXN22_11700, EXN22_14840, EXN22_05540; NAD(P)H dehydrogenase (quinone): wrbA (EXN22_21015).
* Links 2-Polyprenyl-3-methyl-6-methoxy-1,4-benzoquinone and 2-Polyprenyl-3-methyl-5-hydroxy-6-methoxy-1,4-benzoquinone. 2-Polyprenyl-3-methyl-6-methoxy-1,4-benzoquinone + Reduced acceptor + Oxygen <=> 2-Polyprenyl-3-methyl-5-hydroxy-6-methoxy-1,4-benzoquinone + Acceptor + H2O (R08775, EC 1.14.13.-). Catalysed by 3-demethoxyubiquinol 3-hydroxylase: coq7.
* Menaquinone => Menaquinol. Menaquinone + H+ + NADH <=> Menaquinol + NAD+ (R02964, EC 1.6.5.2). Catalysed by NAD(P)H dehydrogenase (quinone): EXN22_11700, EXN22_14840, EXN22_05540; NAD(P)H dehydrogenase (quinone): wrbA.
* 3-(4-Hydroxyphenyl)pyruvate => Homogentisate. 3-(4-Hydroxyphenyl)pyruvate + Oxygen <=> Homogentisate + CO2 (R02521, EC 1.13.11.27). Catalysed by 4-hydroxyphenylpyruvate dioxygenase: hppD (EXN22_12860).
* 4-Hydroxybenzoyl-CoA => 4-Hydroxybenzoate. 4-Hydroxybenzoyl-CoA + H2O <=> 4-Hydroxybenzoate + CoA (R01301, EC 3.1.2.23). Catalysed by 4-hydroxybenzoyl-CoA thioesterase: ybgC (EXN22_07890).
* 2-Polyprenyl-6-methoxyphenol + Oxygen <=> 2-Polyprenyl-6-methoxy-1,4-benzoquinone + H2O (R08773, EC 1.14.13.-). Catalysed by 2-octaprenyl-6-methoxyphenol hydroxylase: EXN22_00400.
* 2-Polyprenyl-6-methoxy-1,4-benzoquinone + S-Adenosyl-L-methionine <=> 2-Polyprenyl-3-methyl-6-methoxy-1,4-benzoquinone + S-Adenosyl-L-homocysteine (R08774). Catalysed by demethylmenaquinone methyltransferase / 2-methoxy-6-polyprenyl-1,4-benzoquinol methylase: ubiE.

Modules complete in this genome
* Ubiquinone biosynthesis, prokaryotes, chorismate (+ polyprenyl-PP) => ubiquinol (M00117)
* Ubiquinone biosynthesis, O2-independent, prokaryotes, chorismate (+ polyprenyl-PP) => ubiquinol (M00989)
